Shewanella_hanedai_NWS_MAG_00004_testmultiplegenomes (TheMEMOLab/SalmonMicrobialGenomeAtlas_SMGA): genome-scale metabolic model of Shewanella hanedai
File Shewanella_hanedai_NWS_MAG_00004_testmultiplegenomes.mat in the GitHub repository TheMEMOLab/SalmonMicrobialGenomeAtlas_SMGA.
Created by DEMETER, Molecular Systems Physiology group

The model has 946 reactions, 960 metabolites and 565 genes. Metabolites by compartment: cytosol 872, extracellular space 88.

Subsystems (reactions, genes):
- Glycerophospholipid metabolism: 126, 24
- Exchange/demand reaction: 94, 84
- Transport, extracellular: 89, 58
- Fatty acid synthesis: 76, 21
- Nucleotide interconversion: 56, 29
- Lipopolysaccharide biosynthesis: 30, 9
- Cell wall biosynthesis: 28, 19
- Valine, leucine, and isoleucine metabolism: 26, 23
- Ubiquinone and other terpenoid-quinone biosynthesis: 20, 11
- Folate metabolism: 18, 15
- Peptide metabolism: 18, 8
- Citric acid cycle: 17, 16
- Pyruvate metabolism: 17, 16
- Methionine and cysteine metabolism: 16, 18
- Glycine, serine, alanine, and threonine metabolism: 16, 20
- Vitamin B12 metabolism: 15, 12
- Reactions with no subsystem: 15, 24
- Fatty acid oxidation: 14, 8
- Glycolysis/gluconeogenesis: 14, 12
- NAD metabolism: 13, 12
- CoA synthesis: 12, 9
- Terpenoid backbone biosynthesis: 12, 7
- Pyrimidine catabolism: 11, 6
- Vitamin B2 metabolism: 11, 11
- Phenylalanine metabolism: 10, 11
- Pentose phosphate pathway: 10, 6
- Aminosugar metabolism: 9, 11
- Purine catabolism: 9, 6
- Arginine and proline metabolism: 8, 9
- Tyrosine metabolism: 7, 6
- Purine synthesis: 7, 8
- Heme synthesis: 7, 7
- Histidine metabolism: 7, 7
- Glutamate metabolism: 7, 14
- Urea cycle: 6, 12
- Alanine and aspartate metabolism: 6, 7
- Lysine metabolism: 6, 4
- Tryptophan metabolism: 5, 4
- Glyoxylate and dicarboxylate metabolism: 5, 9
- Sulfur metabolism: 5, 6
- Butanoate metabolism: 4, 3
- Propanoate metabolism: 4, 9
- Nucleotide salvage pathway: 4, 2
- Cholesterol metabolism: 4, 3
- Nitrogen metabolism: 4, 3
- Vitamin B6 metabolism: 4, 2
- Starch and sucrose metabolism: 3, 3
- Benzoate degradation: 3, 4
- Beta-alanine metabolism: 3, 1
- Glutathione metabolism: 3, 12
- Biotin metabolism: 3, 2
- Pyrimidine synthesis: 3, 4
- Inositol phosphate metabolism: 3, 1
- Pentose and glucuronate interconversions: 2, 2
- Oxidative phosphorylation: 2, 3
- Others: 2, 3
- Methane metabolism: 2, 1
- Fructose and mannose metabolism: 2, 2
- Nucleotide sugar metabolism: 2, 0
- Thiamine metabolism: 2, 1
- Unassigned: 2, 2
- Aminobenzoate degradation: 1, 3
- Galactose metabolism: 1, 0
- Tetrahydrobiopterin metabolism: 1, 1
- Miscellaneous: 1, 0
- Geraniol degradation: 1, 1
- Selenoamino acid metabolism: 1, 1
- ROS detoxification: 1, 1